Organism: Cepphus grylle. Proteins placed by automatic annotation (unreviewed entries).

Sub-pathway: CTP from UDP
Step 2 of 2: CTP synthase (glutamine hydrolyzing) (EC 6.3.4.2). Genes: Ctps2 (CEPGRY_R14618, A0A7L3RST1), Ctps1 (CEPGRY_R14230, A0A7L3S734)
  UTP + L-glutamine + ATP + H2O = CTP + L-glutamate + ADP + phosphate + 2 H(+) [RHEA:26426]

Pathway: CTP biosynthesis via de novo pathway (pyrimidine metabolism) in Cepphus grylle.
